Anaplerotic Reactions in Pseudomonas caeni DSM 24390
Subsystem of EMBL GEMs Pseudomonas caeni DSM 24390, a genome-scale metabolic model of Pseudomonas caeni DSM 24390. It holds 6 reactions and 6 genes.
The model file names no subsystems; reactions are grouped by the subsystem or pathway that their identifiers have in BiGG, VMH, KEGG or MetaCyc, so a group may be only a fragment of its pathway.

1. Isocitrate lyase, EC 4.1.3.1
   Isocitrate => Glyoxylate + Succinate  (cytosol)
   Genes: WP_022966791.1

2. Malate synthase, EC 2.3.3.9
   Acetyl-CoA + Glyoxylate + H2O => CoA + H+ + L-Malate  (cytosol)
   Genes: WP_022966130.1

3. Malic enzyme (NAD), EC 1.1.1.39
   L-Malate + NAD+ => CO2 + NADH + Pyruvate  (cytosol)
   Genes: WP_022966088.1

4. Inorganic diphosphatase, EC 3.6.1.1
   H2O + Diphosphate => H+ + 2 Phosphate  (cytosol)
   Genes: WP_022966069.1

5. Phosphoenolpyruvate carboxylase, EC 4.1.1.31
   CO2 + H2O + Phosphoenolpyruvate => H+ + Oxaloacetate + Phosphate  (cytosol)
   Genes: WP_022967336.1

6. Phosphoenolpyruvate carboxykinase, EC 4.1.1.49
   ATP + Oxaloacetate => ADP + CO2 + Phosphoenolpyruvate  (cytosol)
   Genes: WP_022966119.1